Organism: Carpinus fangiana
Source: MapMan bin assignment (PLAZA 5.0)

Genes assigned to this bin (2):
- Cfa005920
- Cfa006635

MapMan bin: RNA processing > pre-mRNA splicing > spliceosome-associated non-snRNP factor activities > splicing factor (SR30/34)
Identifier: 16.2.6.1
Parent bin: RNA processing > pre-mRNA splicing > spliceosome-associated non-snRNP factor activities
